Folate biosynthesis in Halothece sp. PCC 7418

Genome GCF_000317635.1 (Cyanobacteriota); 6 of 9 orthologous groups present.

- FolE, GTP cyclohydrolase I (COG0302; EC 3.5.4.16): PCC7418_RS10125 (WP_041596231.1, 231 aa)
  GTP + H2O = 7,8-dihydroneopterin 3'-triphosphate + formate + H(+)
- PhoA, Alkaline phosphatase (COG1785; EC 3.1.3.1): PCC7418_RS17240 (WP_015227469.1, 1129 aa)
  a phosphate monoester + H2O = an alcohol + phosphate
- FolB, Dihydroneopterin aldolase (COG1539; EC 4.1.2.25): PCC7418_RS17680 (WP_015227555.1, 119 aa)
  7,8-dihydroneopterin = 6-hydroxymethyl-7,8-dihydropterin + glycolaldehyde
- FolK, 7,8-dihydro-6-hydroxymethylpterin-pyrophosphokinase (COG0801; EC 2.7.6.3): PCC7418_RS02445 (WP_015224588.1, 165 aa)
  6-hydroxymethyl-7,8-dihydropterin + ATP = (7,8-dihydropterin-6-yl)methyl diphosphate + AMP + H(+)
- FolP, Dihydropteroate synthase (COG0294; EC 2.5.1.15): PCC7418_RS03375 (WP_015224769.1, 132 aa), PCC7418_RS10780 (WP_015226214.1, 281 aa)
  (7,8-dihydropterin-6-yl)methyl diphosphate + 4-aminobenzoate = 7,8-dihydropteroate + diphosphate
- FolC, Folylpolyglutamate synthase/Dihydrofolate synthase (COG0285; EC 6.3.2.12;EC 6.3.2.17): PCC7418_RS01670 (WP_015224440.1, 421 aa)
  7,8-dihydropteroate + L-glutamate + ATP = 7,8-dihydrofolate + ADP + phosphate + H(+); (6S)-5,6,7,8-tetrahydrofolyl-(gamma-L-Glu)(n) + L-glutamate + ATP = (6S)-5,6,7,8-tetrahydrofolyl-(gamma-L-Glu)(n+1) + ADP + phosphate + H(+)
Not found in this genome: FolE2 (COG1469), NIF3 (COG0327), FolA (COG0262)
